Organism: Nocardia otitidiscaviarum. Proteins placed by automatic annotation (unreviewed entries).

Sub-pathway: CO(2) and NH(3) from urea (urease route)
Step 1 of 1: urease (EC 3.5.1.5). Genes: ureB (NCTC1934_06564, A0A379JKT4), ureA (NCTC1934_06563, A0A379JLX4), ureC (NCTC1934_06565, A0A379JMH8)
  urea + 2 H2O + H(+) = hydrogencarbonate + 2 NH4(+) [RHEA:20557]

Pathway: urea degradation (nitrogen metabolism) in Nocardia otitidiscaviarum.
